A KEGG organism pathway
Organism: Brevibacterium spongiae (Prokaryotes > Bacteria > Actinomycetota > Brevibacterium)
Genes are placed on KEGG's reference pathway by orthology. The organism may not use every step.

Reaction sequence 1
(1) 5-(2-Hydroxyethyl)-4-methylthiazole => 4-Methyl-5-(2-phosphooxyethyl)thiazole. ATP + 5-(2-Hydroxyethyl)-4-methylthiazole <=> ADP + 4-Methyl-5-(2-phosphooxyethyl)thiazole (R04448, EC 2.7.1.50). Catalysed by hydroxyethylthiazole kinase: thiM (L1F31_13800).
(2) New starting compound: 4-Amino-5-hydroxymethyl-2-methylpyrimidine => 4-Amino-2-methyl-5-(phosphooxymethyl)pyrimidine. ATP + 4-Amino-5-hydroxymethyl-2-methylpyrimidine <=> ADP + 4-Amino-2-methyl-5-(phosphooxymethyl)pyrimidine (R03471, EC 2.7.1.49). Catalysed by hydroxymethylpyrimidine/phosphomethylpyrimidine kinase: thiD (L1F31_13790).
(3) 4-Amino-2-methyl-5-(phosphooxymethyl)pyrimidine => 4-Amino-5-hydroxymethyl-2-methylpyrimidine diphosphate. ATP + 4-Amino-2-methyl-5-(phosphooxymethyl)pyrimidine <=> ADP + 4-Amino-5-hydroxymethyl-2-methylpyrimidine diphosphate (R04509, EC 2.7.4.7). Catalysed by hydroxymethylpyrimidine/phosphomethylpyrimidine kinase: thiD.
(4) 4-Amino-5-hydroxymethyl-2-methylpyrimidine diphosphate + 4-Methyl-5-(2-phosphooxyethyl)thiazole => Thiamin monophosphate. 4-Amino-5-hydroxymethyl-2-methylpyrimidine diphosphate + 4-Methyl-5-(2-phosphooxyethyl)thiazole <=> Diphosphate + Thiamin monophosphate (R03223, EC 2.5.1.3). Catalysed by thiamine-phosphate pyrophosphorylase: thiE (L1F31_07665), thiE (L1F31_13795).

Reaction sequence 2 (genes listed for only part of it)
(1) Sulfur-carrier protein => Adenylyl-[sulfur-carrier protein]. Reaction R07459. No gene is listed for this step.
(2) Adenylyl-[sulfur-carrier protein] => Thiocarboxy-[sulfur-carrier protein]. Reaction R07461. No gene is listed for this step.
(3) New starting compound: Glycine => Iminoglycine. Glycine + Oxygen <=> Iminoglycine + Hydrogen peroxide (R07463, EC 1.4.3.19). Catalysed by glycine oxidase: thiO (L1F31_07660).
(4) 1-Deoxy-D-xylulose 5-phosphate + Iminoglycine + Thiocarboxy-[sulfur-carrier protein] => 2-[(2R,5Z)-2-Carboxy-4-methylthiazol-5(2H)-ylidene]ethyl phosphate. 1-Deoxy-D-xylulose 5-phosphate + Iminoglycine + Thiocarboxy-[sulfur-carrier protein] <=> 2-[(2R,5Z)-2-Carboxy-4-methylthiazol-5(2H)-ylidene]ethyl phosphate + Sulfur-carrier protein + 2 H2O (R10247, EC 2.8.1.10). Catalysed by thiazole synthase: L1F31_07650.
(5) 2-[(2R,5Z)-2-Carboxy-4-methylthiazol-5(2H)-ylidene]ethyl phosphate => 2-(2-Carboxy-4-methylthiazol-5-yl)ethyl phosphate. Reaction R09977. No gene is listed for this step.
(6) New starting compound: Aminoimidazole ribotide => 4-Amino-2-methyl-5-(phosphooxymethyl)pyrimidine. Aminoimidazole ribotide + S-Adenosyl-L-methionine <=> 4-Amino-2-methyl-5-(phosphooxymethyl)pyrimidine + 5'-Deoxyadenosine + L-Methionine + Formate + CO (R03472, EC 4.1.99.17). Catalysed by phosphomethylpyrimidine synthase: thiC (L1F31_02620).
(7) 4-Amino-2-methyl-5-(phosphooxymethyl)pyrimidine => 4-Amino-5-hydroxymethyl-2-methylpyrimidine diphosphate. Reaction R04509 (thiD), as in step 3 of reaction sequence 1.
(8) 4-Amino-5-hydroxymethyl-2-methylpyrimidine diphosphate + 2-(2-Carboxy-4-methylthiazol-5-yl)ethyl phosphate => Thiamin monophosphate. 4-Amino-5-hydroxymethyl-2-methylpyrimidine diphosphate + 2-(2-Carboxy-4-methylthiazol-5-yl)ethyl phosphate <=> Thiamin monophosphate + Diphosphate + CO2 (R10712, EC 2.5.1.3). Catalysed by thiamine-phosphate pyrophosphorylase: thiE.
(9) Thiamin monophosphate => Thiamin diphosphate. ATP + Thiamin monophosphate <=> ADP + Thiamin diphosphate (R00617, EC 2.7.4.16). Catalysed by thiamine-monophosphate kinase: thiL (L1F31_12305).

Further reactions
* Thiamin monophosphate => Thiamine. Thiamin monophosphate + H2O <=> Thiamine + Orthophosphate (R02135, EC 3.1.3.100). Catalysed by ribosome biogenesis GTPase / thiamine phosphate phosphatase: rsgA (L1F31_08205).
* Thiamin diphosphate => Thiamin monophosphate. Thiamin diphosphate + H2O <=> Thiamin monophosphate + Orthophosphate (R00615, EC 3.6.1.-). Catalysed by ribosome biogenesis GTPase / thiamine phosphate phosphatase: rsgA.
* Thiamin diphosphate => Thiamin triphosphate. Thiamin diphosphate + ADP <=> Thiamin triphosphate + AMP (R11319, EC 2.7.4.3). Catalysed by adenylate kinase: L1F31_06075.
* Thiamine => 4-Amino-5-hydroxymethyl-2-methylpyrimidine + 5-(2-Hydroxyethyl)-4-methylthiazole. Thiamine + H2O <=> 4-Amino-5-hydroxymethyl-2-methylpyrimidine + 5-(2-Hydroxyethyl)-4-methylthiazole + H+ (R02133, EC 3.5.99.2). Catalysed by thiaminase (transcriptional activator TenA): L1F31_13785.
* 4-Amino-5-aminomethyl-2-methylpyrimidine => 4-Amino-5-hydroxymethyl-2-methylpyrimidine. 4-Amino-5-aminomethyl-2-methylpyrimidine + H2O <=> 4-Amino-5-hydroxymethyl-2-methylpyrimidine + Ammonia (R09993, EC 3.5.99.2). Catalysed by thiaminase (transcriptional activator TenA): L1F31_13785.
* D-Glyceraldehyde 3-phosphate + Pyruvate => 1-Deoxy-D-xylulose 5-phosphate. Pyruvate + D-Glyceraldehyde 3-phosphate <=> 1-Deoxy-D-xylulose 5-phosphate + CO2 (R05636, EC 2.2.1.7). Catalysed by 1-deoxy-D-xylulose-5-phosphate synthase: dxs (L1F31_10685).
* [Enzyme]-cysteine + L-Cysteine => [Enzyme]-S-sulfanylcysteine. [Enzyme]-cysteine + L-Cysteine <=> [Enzyme]-S-sulfanylcysteine + L-Alanine (R07460, EC 2.8.1.7). Catalysed by cysteine desulfurase: L1F31_12660, L1F31_13770.

Compounds on the reference map, across all species
NAD+; Pyridoxal phosphate; Pyruvate; Glycine; Thiamin diphosphate; L-Tyrosine; L-Cysteine; D-Glyceraldehyde 3-phosphate; Thiamine; Thiamin monophosphate; 4-Amino-5-hydroxymethyl-2-methylpyrimidine; Thiamine acetic acid; Thiamin triphosphate; Aminoimidazole ribotide; 5-(2-Hydroxyethyl)-4-methylthiazole; 4-Methyl-5-(2-phosphooxyethyl)thiazole; 4-Amino-2-methyl-5-(phosphooxymethyl)pyrimidine; 4-Amino-5-hydroxymethyl-2-methylpyrimidine diphosphate; Thiamine aldehyde; 1-Deoxy-D-xylulose 5-phosphate; Iminoglycine; Sulfur-carrier protein; [Enzyme]-cysteine; [Enzyme]-S-sulfanylcysteine; Adenylyl-[sulfur-carrier protein]; Thiocarboxy-[sulfur-carrier protein]; N-Formyl-4-amino-5-aminomethyl-2-methylpyrimidine; 2-[(2R,5Z)-2-Carboxy-4-methylthiazol-5(2H)-ylidene]ethyl phosphate; 2-(2-Carboxy-4-methylthiazol-5-yl)ethyl phosphate; 4-Amino-5-aminomethyl-2-methylpyrimidine; ADP-5-ethyl-4-methylthiazole-2-carboxylate

This pathway is Thiamine metabolism - Brevibacterium spongiae.
KEGG pathway bspo00730
Class: Metabolism > Metabolism of cofactors and vitamins

Modules complete in this genome
* Thiamine salvage pathway, HMP/HET => TMP (M00899)

Related pathways
* Glycolysis / Gluconeogenesis; Purine metabolism; Glycine, serine and threonine metabolism; Cysteine and methionine metabolism; Phenylalanine, tyrosine and tryptophan biosynthesis; Vitamin B6 metabolism
